# Protein biosynthesis > ribosome biogenesis > large ribosomal subunit (LSU) > LSU processome > 60S ribosomal subunit cytoplasmic maturation > maturation factor (OLI2)

Organism: Pisum sativum
Source: MapMan bin assignment (PLAZA 5.0)

Genes assigned to this bin (1):
- Psat5g165320

Identifier: 17.1.2.2.3.6
Parent bin: Protein biosynthesis > ribosome biogenesis > large ribosomal subunit (LSU) > LSU processome > 60S ribosomal subunit cytoplasmic maturation
